One subsystem of EMBL GEMs Sunxiuqinia dokdonensis DH1, a genome-scale metabolic model of Sunxiuqinia dokdonensis DH1: 12 reactions and 9 genes.
The model file names no subsystems; reactions are grouped by the subsystem or pathway that their identifiers have in BiGG, VMH, KEGG or MetaCyc, so a group may be only a fragment of its pathway.

reaction | equation | compartment | EC | gene rule | PMID
3-methylbutanoic acid transport via diffusion (extracellular to periplasm) | 3-Methylbutanoic acid [extracellular space] <=> 3-Methylbutanoic acid [periplasm] | several | - | WP_053182664.1 or WP_053185747.1 | -
4-Hydroxybenzoate transport (extracellular) | 4-Hydroxybenzoate [extracellular space] <=> 4-Hydroxybenzoate [periplasm] | several | - | WP_053182664.1 or WP_053185747.1 | -
Fe-enterobactin transport via ton system (extracellular) | Fe-enterobactin [extracellular space] + H+ [periplasm] => H+ [cytosol] + Fe-enterobactin [periplasm] | several | - | - | -
Guanine transport via diffusion (extracellular to periplasm) | Guanine [extracellular space] <=> Guanine [periplasm] | several | - | WP_053182664.1 or WP_053185747.1 | -
4-hydroxyphenylacetate transport via diffusion (extracellular to periplasm) | 4-Hydroxyphenylacetate [extracellular space] <=> 4-Hydroxyphenylacetate [periplasm] | several | - | WP_053181813.1 | -
KDO(2)-lipid IV A transport via vector (periplasm to extracellular) | KDO(2)-lipid IV(A) [periplasm] => KDO(2)-lipid IV(A) [extracellular space] | several | - | - | -
Oxalate:Formate antiporter (extracellular to periplasm) | Oxalate [extracellular space] <=> Oxalate [periplasm] | several | - | WP_053182664.1 or WP_053185747.1 | -
Toluene  outer membrane porin transport | Toluene [extracellular space] <=> Toluene [periplasm] | several | - | WP_053182664.1 or WP_053185747.1 or WP_053188776.1 | -
Novobiocin transport via diffusion (extracellular to periplasm) | Novobiocin [extracellular space] <=> Novobiocin [periplasm] | several | - | none (spontaneous) | -
Novobiocin transport via TolC system | H+ [periplasm] + Novobiocin [periplasm] => H+ [cytosol] + Novobiocin [extracellular space] | several | - | (WP_053180214.1 and WP_053180216.1 and WP_082326416.1) or (WP_053180214.1 and WP_053183011.1 and WP_082326416.1) or (WP_053180214.1 and WP_053184885.1 and WP_082326416.1) | -
Rifampin transport via diffusion (extracellular to periplasm) | Rifampin [extracellular space] <=> Rifampin [periplasm] | several | - | none (spontaneous) | -
Rifampin transport via TolC system | H+ [periplasm] + Rifampin [periplasm] => H+ [cytosol] + Rifampin [extracellular space] | several | - | (WP_053180214.1 and WP_053180216.1 and WP_082326416.1) or (WP_053180214.1 and WP_053183011.1 and WP_082326416.1) or (WP_053180214.1 and WP_053184885.1 and WP_082326416.1) | -

Genes: WP_053182664.1, WP_053185747.1, WP_053181813.1, WP_053180214.1, WP_053180216.1, WP_082326416.1, WP_053183011.1, WP_053184885.1, WP_053188776.1

Subsystem: Transport, Outer Membrane